# Proteasome - Cordyceps militaris
KEGG pathway cmt03050
Organism: Cordyceps militaris (Eukaryotes > Fungi > Ascomycetes > Sordariomycetes)
The steps and any description are KEGG's general ones. This genome's genes are matched to them by orthology.
Class: Genetic Information Processing > Folding, sorting and degradation

The proteasome is a protein-destroying apparatus involved in many essential cellular functions, such as regulation of cell cycle, cell differentiation, signal transduction pathways, antigen processing for appropriate immune responses, stress signaling, inflammatory responses, and apoptosis. It is capable of degrading a variety of cellular proteins in a rapid and timely fashion and most substrate proteins are modified by ubiquitin before their degradation by the proteasome. The proteasome is a large protein complex consisting of a proteolytic core called the 20S particle and ancillary factors that regulate its activity in various ways. The most common form is the 26S proteasome containing one 20S core particle and two 19S regulatory particles that enable the proteasome to degrade ubiquitinated proteins by an ATP-dependent mechanism. Another form is the immunoproteasome containing two 11S regulatory particles, PA28 alpha and PA28 beta, which are induced by interferon gamma under the conditions of intensified immune response. Other regulatory particles include PA28 gamma and PA200. Although PA28 gamma also belongs to a family of activators of the 20S proteasome, it is localized within the nucleus and forms a homoheptamer. PA28 gamma has been implicated in the regulation of cell cycle progression and apoptosis. PA200 has been identified as a large nuclear protein that stimulates proteasomal hydrolysis of peptides.

Genes:
- CCM_03839: 26S proteasome non-ATPase regulatory subunit 3 [K03033]
- CCM_06189: 26S proteasome non-ATPase regulatory subunit 9, putative [K06693]
- CCM_04881: 26S proteasome non-ATPase regulatory subunit 12 [K03035]
- CCM_00864: 26S proteasome non-ATPase regulatory subunit 11 [K03036]
- CCM_04521: proteasome regulatory particle, non-ATPase-like protein [K03037]
- CCM_07481: 26S proteasome regulatory subunit rpn-8 [K03038]
- CCM_01194: Proteasome component region PCI [K03039]
- CCM_00129: 26S proteasome regulatory subunit [K03030]
- CCM_01177: 26S proteasome non-ATPase regulatory subunit Rpn12 [K03031]
- CCM_08270: DSS1/SEM1 family protein [K10881]
- CCM_06880: 26S proteasome regulatory subunit S5A, multiubiquitin chain binding protein [K03029]
- CCM_06762: 26S proteasome regulatory subunit rpn1 [K03028]
- CCM_06044: 26S proteasome regulatory subunit Rpn2, putative [K03032]
- CCM_01049: adhesion regulating molecule, putative [K06691]
- CCM_06203: 26S protease regulatory subunit 7 [K03061]
- CCM_07130: proteasome regulatory particle subunit Rpt2 [K03062]
- CCM_02191: 26S protease regulatory subunit 8 [K03066]
- CCM_07032: proteasome regulatory particle subunit Rpt4 [K03064]
- CCM_00756: 26S protease regulatory subunit 6A [K03065]
- CCM_03828: 26S protease regulatory subunit 6B [K03063]
- CCM_02912: proteasome activator subunit 4, putative [K06699]
- CCM_00544: proteasome subunit alpha type 6 [K02730; EC 3.4.25.1]
- CCM_01751: proteasome subunit alpha type 2 [K02726; EC 3.4.25.1]
- CCM_01709: proteasome component Y13 [K02728; EC 3.4.25.1]
- CCM_01484: proteasome component PRE6 [K02731; EC 3.4.25.1]
- CCM_04342: proteasome component PUP2 [K02729; EC 3.4.25.1]
- CCM_07815: proteasome component PRE5 [K02725; EC 3.4.25.1]
- CCM_07076: proteasome subunit alpha type 3 [K02727; EC 3.4.25.1]
- CCM_08753: proteasome component PRE3 precursor [K02738; EC 3.4.25.1]
- CCM_02252: proteasome subunit beta type 7 precursor [K02739; EC 3.4.25.1]
- CCM_06966: proteasome component PUP3 [K02735; EC 3.4.25.1]
- CCM_03188: proteasome component C11 [K02734; EC 3.4.25.1]
- CCM_02349: proteasome component PRE2 precursor [K02737; EC 3.4.25.1]
- CCM_06819: proteasome component C5 [K02732; EC 3.4.25.1]
- CCM_07034: proteasome component PRE4 [K02736; EC 3.4.25.1]
- CCM_04093: 20S proteasome maturation protein Ump1 [K11599]

Related pathways:
- Ubiquitin mediated proteolysis
